Protein modification > phosphorylation > atypical protein kinase (RIO)
Marchantia polymorpha, MapMan bin assignment (PLAZA 5.0)

Identifier: 18.4.21
Parent bin: Protein modification > phosphorylation

Genes assigned to this bin (2):
- Mapoly0052s0036
- Mapoly0084s0039
